L-valine biosynthesis in Komagataeibacter xylinus

Class: Amino-acid biosynthesis. Proteins placed by automatic annotation (unreviewed entries).

Sub-pathway: L-valine from pyruvate
Step 1 of 4: acetolactate synthase (EC 2.2.1.6). Genes: ilvB (CFR75_05485, A0A318PJ97), CFR75_05480 (A0A318PJW6)
  2 pyruvate + H(+) = (2S)-2-acetolactate + CO2 [RHEA:25249]
Step 2 of 4: ketol-acid reductoisomerase (NADP(+)) (EC 1.1.1.86); ketol-acid reductoisomerase [NAD(P)(+)] (EC 1.1.1.383). Genes: ilvC (CFR75_05475, A0A318PMZ0)
  (2R)-2,3-dihydroxy-3-methylbutanoate + NADP(+) = (2S)-2-acetolactate + NADPH + H(+) [RHEA:22068]
  (2R,3R)-2,3-dihydroxy-3-methylpentanoate + NADP(+) = (S)-2-ethyl-2-hydroxy-3-oxobutanoate + NADPH + H(+) [RHEA:13493]
Step 3 of 4: dihydroxy-acid dehydratase (EC 4.2.1.9). Genes: ilvD (CFR75_09995, A0A318PM31)
  (2R,3R)-2,3-dihydroxy-3-methylpentanoate = (S)-3-methyl-2-oxopentanoate + H2O [RHEA:27694]
  (2R)-2,3-dihydroxy-3-methylbutanoate = 3-methyl-2-oxobutanoate + H2O [RHEA:24809]
Step 4 of 4: branched-chain-amino-acid transaminase (EC 2.6.1.42). Genes: CFR75_08365 (A0A318PN31)
  L-isoleucine + 2-oxoglutarate = (S)-3-methyl-2-oxopentanoate + L-glutamate [RHEA:24801]
  L-valine + 2-oxoglutarate = 3-methyl-2-oxobutanoate + L-glutamate [RHEA:24813]
  L-leucine + 2-oxoglutarate = 4-methyl-2-oxopentanoate + L-glutamate [RHEA:18321]
